A KEGG organism pathway
Organism: Micromonas pusilla (Eukaryotes > Plants > Green algae > Mamiellophyceae)
Genes are placed on KEGG's reference pathway by orthology. The organism may not use every step.

Reactions:
  UDP-N-acetyl-D-glucosamine + [Protein]-L-serine <=> UDP + G12573 (R09304, EC 2.4.1.255). Catalysed by protein O-GlcNAc transferase: MICPUCDRAFT_46435.
  UDP-D-glucuronate + Thomsen-Friedenreich antigen <=> UDP + Glucuronylated core 1 glycans (linear) (R12482, EC 2.4.1.135). Catalysed by beta-1,3-glucuronyltransferase P: MICPUCDRAFT_53679.

Other genes on the map:
  MICPUCDRAFT_47892: uncharacterized protein [K20781; EC 2.4.1.-]
  MICPUCDRAFT_23016: uncharacterized protein [K20782; EC 2.4.2.58]
  MICPUCDRAFT_4669: uncharacterized protein [K20782; EC 2.4.2.58]
  MICPUCDRAFT_50158: uncharacterized protein [K20782; EC 2.4.2.58]
  MICPUCDRAFT_55041: uncharacterized protein [K20782; EC 2.4.2.58]
  MICPUCDRAFT_68499: uncharacterized protein [K20782; EC 2.4.2.58]
  MICPUCDRAFT_51877: glycosyltransferase family 77 protein [K20783; EC 2.4.2.-]
  MICPUCDRAFT_67258: glycosyltransferase family 77 protein [K20783; EC 2.4.2.-]
  MICPUCDRAFT_29478: glycosyltransferase family 77 protein [K20784; EC 2.4.2.-]
  MICPUCDRAFT_36030: uncharacterized protein [K20784; EC 2.4.2.-]
  MICPUCDRAFT_47386: glycosyltransferase family 77 protein [K20784; EC 2.4.2.-]
  MICPUCDRAFT_60389: uncharacterized protein [K20784; EC 2.4.2.-]
  MICPUCDRAFT_60390: glycosyltransferase family 77 protein [K20784; EC 2.4.2.-]
  MICPUCDRAFT_62376: uncharacterized protein [K20784; EC 2.4.2.-]

This pathway is Other types of O-glycan biosynthesis - Micromonas pusilla.
KEGG pathway mpp00514
Class: Metabolism > Glycan biosynthesis and metabolism
